# DNA damage response > photoreactivation > 6-4-type photolyase *(UVR3)

Organism: Solanum tuberosum
Source: MapMan bin assignment (Mercator4 v7, UniTato)

Genes assigned to this bin (1):
- Soltu.DM.12G010860

Identifier: 13.9.1
Parent bin: DNA damage response > photoreactivation
